Organism: Formosa sediminum PS13, genome GCF_007197735.1 (Bacteroidota); 5 of 8 orthologous groups of one pathway present.

- PdxB, 4-phosphoerythronate dehydrogenase (COG1052; EC 1.1.1.290): FNB79_RS01965 (WP_143379700.1, 329 aa), FNB79_RS02960 (WP_143379882.1, 302 aa), FNB79_RS04795 (WP_143380221.1, 321 aa)
  4-phospho-D-erythronate + NAD(+) = (R)-3-hydroxy-2-oxo-4-phosphooxybutanoate + NADH + H(+)
- dxs, Deoxyxylulose-5-phosphate synthase (COG1154; EC 2.2.1.7): FNB79_RS03155 (WP_143379918.1, 590 aa)
  D-glyceraldehyde 3-phosphate + pyruvate + H(+) = 1-deoxy-D-xylulose 5-phosphate + CO2
- pdxA, 4-hydroxy-L-threonine phosphate dehydrogenase PdxA (COG1995; EC 1.1.1.262): FNB79_RS04360 (WP_143380143.1, 340 aa)
  4-(phosphooxy)-L-threonine + NAD(+) = 3-amino-2-oxopropyl phosphate + CO2 + NADH
- pdxJ, Pyridoxine 5'-phosphate synthase PdxJ (COG0854; EC 2.6.99.2): FNB79_RS02625 (WP_143379820.1, 237 aa)
  3-amino-2-oxopropyl phosphate + 1-deoxy-D-xylulose 5-phosphate = pyridoxine 5'-phosphate + phosphate + 2 H2O + H(+)
- pdxH, Pyridoxine/pyridoxamine 5'-phosphate oxidase (COG0259; EC 1.4.3.5): FNB79_RS12840 (WP_143381688.1, 216 aa)
  (1) pyridoxamine 5'-phosphate + O2 + H2O = pyridoxal 5'-phosphate + H2O2 + NH4(+). (2) pyridoxine 5'-phosphate + O2 = pyridoxal 5'-phosphate + H2O2
Not found in this genome: pdxK (COG2240), SNZ1 (COG0214), SNZ2 (COG0311)

Pathway or system: Pyridoxal phosphate biosynthesis.
